Selenocysteinyl-tRNA(Sec) biosynthesis in Legionella clemsonensis

Class: Aminoacyl-tRNA biosynthesis. Proteins placed by automatic annotation (unreviewed entries).

Sub-pathway: L-seryl-tRNA(Sec) from L-serine and tRNA(Sec)
Step 1 of 1: serine--tRNA ligase (EC 6.1.1.11). Genes: serS (clem_11925, A0A222P502)
  tRNA(Ser) + L-serine + ATP = L-seryl-tRNA(Ser) + AMP + diphosphate + H(+) [RHEA:12292]
  tRNA(Sec) + L-serine + ATP = L-seryl-tRNA(Sec) + AMP + diphosphate + H(+) [RHEA:42580]
